N(7)-methylguanine-tRNA biosynthesis in Acerihabitans arboris

Class: tRNA modification. Proteins placed by automatic annotation (unreviewed entries).

Member: tRNA (guanine(46)-N(7))-methyltransferase (EC 2.1.1.33). Genes: trmB (GRH90_15905, A0A845ST31)
  guanosine(46) in tRNA + S-adenosyl-L-methionine = N(7)-methylguanosine(46) in tRNA + S-adenosyl-L-homocysteine [RHEA:42708]
